A KEGG organism pathway
Organism: Colletotrichum fioriniae (Eukaryotes > Fungi > Ascomycetes > Sordariomycetes)
Genes are placed on KEGG's reference pathway by orthology. The organism may not use every step.

[Reaction sequence 1]
1) Acetyl-[acyl-carrier protein] + Malonyl-[acyl-carrier protein] => Acetoacetyl-[acp]. Acetyl-[acyl-carrier protein] + Malonyl-[acyl-carrier protein] <=> Acetoacetyl-[acp] + CO2 + Acyl-carrier protein (R04355, EC 2.3.1.179, 2.3.1.86). Catalysed by fatty acid synthase subunit alpha, fungi type: CFIO01_03119; 3-oxoacyl-[acyl-carrier-protein] synthase II: CFIO01_08557.
2) Acetoacetyl-[acp] <=> (3R)-3-Hydroxybutanoyl-[acyl-carrier protein]. (3R)-3-Hydroxybutanoyl-[acyl-carrier protein] + NADP+ <=> Acetoacetyl-[acp] + NADPH + H+ (R04533, EC 1.1.1.100, 2.3.1.86). Catalysed by 3-oxoacyl-[acyl-carrier protein] reductase: CFIO01_09649, CFIO01_07258, CFIO01_06147, CFIO01_13621, CFIO01_04656, CFIO01_08920, CFIO01_05657, CFIO01_06847; fatty acid synthase subunit alpha, fungi type: CFIO01_03119.
3) (3R)-3-Hydroxybutanoyl-[acyl-carrier protein] <=> But-2-enoyl-[acyl-carrier protein]. (3R)-3-Hydroxybutanoyl-[acyl-carrier protein] <=> But-2-enoyl-[acyl-carrier protein] + H2O (R04428, EC 2.3.1.86). Catalysed by fatty acid synthase subunit beta, fungi type: CFIO01_03118.
4) But-2-enoyl-[acyl-carrier protein] <=> Butyryl-[acp]. Butyryl-[acp] + NADP+ <=> But-2-enoyl-[acyl-carrier protein] + NADPH + H+ (R04430, EC 2.3.1.86, 1.3.1.-). Catalysed by fatty acid synthase subunit beta, fungi type: CFIO01_03118; mitochondrial enoyl-[acyl-carrier protein] reductase / trans-2-enoyl-CoA reductase: CFIO01_07523.
5) Butyryl-[acp] + Malonyl-[acyl-carrier protein] => 3-Oxohexanoyl-[acp]. Butyryl-[acp] + Malonyl-[acyl-carrier protein] <=> 3-Oxohexanoyl-[acp] + CO2 + Acyl-carrier protein (R04952, EC 2.3.1.179, 2.3.1.86). Catalysed by fatty acid synthase subunit alpha, fungi type: CFIO01_03119; 3-oxoacyl-[acyl-carrier-protein] synthase II: CFIO01_08557.
6) 3-Oxohexanoyl-[acp] <=> (3R)-3-Hydroxyhexanoyl-[acyl-carrier protein]. (3R)-3-Hydroxyhexanoyl-[acyl-carrier protein] + NADP+ <=> 3-Oxohexanoyl-[acp] + NADPH + H+ (R04953, EC 1.1.1.100, 2.3.1.86). Catalysed by 3-oxoacyl-[acyl-carrier protein] reductase: CFIO01_09649, CFIO01_07258, CFIO01_06147, CFIO01_13621, CFIO01_04656, CFIO01_08920, CFIO01_05657, CFIO01_06847; fatty acid synthase subunit alpha, fungi type: CFIO01_03119.
7) (3R)-3-Hydroxyhexanoyl-[acyl-carrier protein] <=> trans-Hex-2-enoyl-[acp]. (3R)-3-Hydroxyhexanoyl-[acyl-carrier protein] <=> trans-Hex-2-enoyl-[acp] + H2O (R04954, EC 2.3.1.86). Catalysed by fatty acid synthase subunit beta, fungi type: CFIO01_03118.
8) trans-Hex-2-enoyl-[acp] <=> Hexanoyl-[acp]. Hexanoyl-[acp] + NADP+ <=> trans-Hex-2-enoyl-[acp] + NADPH + H+ (R04956, EC 2.3.1.86, 1.3.1.-). Catalysed by fatty acid synthase subunit beta, fungi type: CFIO01_03118; mitochondrial enoyl-[acyl-carrier protein] reductase / trans-2-enoyl-CoA reductase: CFIO01_07523.
9) Hexanoyl-[acp] + Malonyl-[acyl-carrier protein] => 3-Oxooctanoyl-[acp]. Hexanoyl-[acp] + Malonyl-[acyl-carrier protein] <=> 3-Oxooctanoyl-[acp] + CO2 + Acyl-carrier protein (R04957, EC 2.3.1.179, 2.3.1.86). Catalysed by fatty acid synthase subunit alpha, fungi type: CFIO01_03119; 3-oxoacyl-[acyl-carrier-protein] synthase II: CFIO01_08557.
10) 3-Oxooctanoyl-[acp] <=> (3R)-3-Hydroxyoctanoyl-[acyl-carrier protein]. (3R)-3-Hydroxyoctanoyl-[acyl-carrier protein] + NADP+ <=> 3-Oxooctanoyl-[acp] + NADPH + H+ (R04536, EC 1.1.1.100, 2.3.1.86). Catalysed by 3-oxoacyl-[acyl-carrier protein] reductase: CFIO01_09649, CFIO01_07258, CFIO01_06147, CFIO01_13621, CFIO01_04656, CFIO01_08920, CFIO01_05657, CFIO01_06847; fatty acid synthase subunit alpha, fungi type: CFIO01_03119.
11) (3R)-3-Hydroxyoctanoyl-[acyl-carrier protein] <=> trans-Oct-2-enoyl-[acp]. (3R)-3-Hydroxyoctanoyl-[acyl-carrier protein] <=> trans-Oct-2-enoyl-[acp] + H2O (R04537, EC 2.3.1.86). Catalysed by fatty acid synthase subunit beta, fungi type: CFIO01_03118.
12) trans-Oct-2-enoyl-[acp] <=> Octanoyl-[acp]. Octanoyl-[acp] + NADP+ <=> trans-Oct-2-enoyl-[acp] + NADPH + H+ (R04959, EC 2.3.1.86, 1.3.1.-). Catalysed by fatty acid synthase subunit beta, fungi type: CFIO01_03118; mitochondrial enoyl-[acyl-carrier protein] reductase / trans-2-enoyl-CoA reductase: CFIO01_07523.
13) Octanoyl-[acp] + Malonyl-[acyl-carrier protein] => 3-Oxodecanoyl-[acp]. Octanoyl-[acp] + Malonyl-[acyl-carrier protein] <=> 3-Oxodecanoyl-[acp] + CO2 + Acyl-carrier protein (R04960, EC 2.3.1.179, 2.3.1.86). Catalysed by fatty acid synthase subunit alpha, fungi type: CFIO01_03119; 3-oxoacyl-[acyl-carrier-protein] synthase II: CFIO01_08557.
14) 3-Oxodecanoyl-[acp] <=> (3R)-3-Hydroxydecanoyl-[acyl-carrier protein]. (3R)-3-Hydroxydecanoyl-[acyl-carrier protein] + NADP+ <=> 3-Oxodecanoyl-[acp] + NADPH (R04534, EC 1.1.1.100, 2.3.1.86). Catalysed by 3-oxoacyl-[acyl-carrier protein] reductase: CFIO01_09649, CFIO01_07258, CFIO01_06147, CFIO01_13621, CFIO01_04656, CFIO01_08920, CFIO01_05657, CFIO01_06847; fatty acid synthase subunit alpha, fungi type: CFIO01_03119.
15) (3R)-3-Hydroxydecanoyl-[acyl-carrier protein] <=> trans-Dec-2-enoyl-[acp]. (3R)-3-Hydroxydecanoyl-[acyl-carrier protein] <=> trans-Dec-2-enoyl-[acp] + H2O (R04535, EC 2.3.1.86). Catalysed by fatty acid synthase subunit beta, fungi type: CFIO01_03118.
16) trans-Dec-2-enoyl-[acp] <=> Decanoyl-[acp]. Decanoyl-[acp] + NADP+ <=> trans-Dec-2-enoyl-[acp] + NADPH + H+ (R04962, EC 2.3.1.86, 1.3.1.-). Catalysed by fatty acid synthase subunit beta, fungi type: CFIO01_03118; mitochondrial enoyl-[acyl-carrier protein] reductase / trans-2-enoyl-CoA reductase: CFIO01_07523.
17) Decanoyl-[acp] + Malonyl-[acyl-carrier protein] => 3-Oxododecanoyl-[acp]. Decanoyl-[acp] + Malonyl-[acyl-carrier protein] <=> 3-Oxododecanoyl-[acp] + CO2 + Acyl-carrier protein (R04963, EC 2.3.1.179, 2.3.1.86). Catalysed by fatty acid synthase subunit alpha, fungi type: CFIO01_03119; 3-oxoacyl-[acyl-carrier-protein] synthase II: CFIO01_08557.
18) 3-Oxododecanoyl-[acp] <=> (3R)-3-Hydroxydodecanoyl-[acyl-carrier protein]. (3R)-3-Hydroxydodecanoyl-[acyl-carrier protein] + NADP+ <=> 3-Oxododecanoyl-[acp] + NADPH + H+ (R04964, EC 1.1.1.100, 2.3.1.86). Catalysed by 3-oxoacyl-[acyl-carrier protein] reductase: CFIO01_09649, CFIO01_07258, CFIO01_06147, CFIO01_13621, CFIO01_04656, CFIO01_08920, CFIO01_05657, CFIO01_06847; fatty acid synthase subunit alpha, fungi type: CFIO01_03119.
19) (3R)-3-Hydroxydodecanoyl-[acyl-carrier protein] <=> trans-Dodec-2-enoyl-[acp]. (3R)-3-Hydroxydodecanoyl-[acyl-carrier protein] <=> trans-Dodec-2-enoyl-[acp] + H2O (R04965, EC 2.3.1.86). Catalysed by fatty acid synthase subunit beta, fungi type: CFIO01_03118.
20) trans-Dodec-2-enoyl-[acp] <=> Dodecanoyl-[acyl-carrier protein]. Dodecanoyl-[acyl-carrier protein] + NADP+ <=> trans-Dodec-2-enoyl-[acp] + NADPH + H+ (R04725, EC 2.3.1.86, 1.3.1.-). Catalysed by fatty acid synthase subunit beta, fungi type: CFIO01_03118; mitochondrial enoyl-[acyl-carrier protein] reductase / trans-2-enoyl-CoA reductase: CFIO01_07523.
21) Dodecanoyl-[acyl-carrier protein] + Malonyl-[acyl-carrier protein] => 3-Oxotetradecanoyl-[acp]. Dodecanoyl-[acyl-carrier protein] + Malonyl-[acyl-carrier protein] <=> 3-Oxotetradecanoyl-[acp] + CO2 + Acyl-carrier protein (R04726, EC 2.3.1.179, 2.3.1.86). Catalysed by fatty acid synthase subunit alpha, fungi type: CFIO01_03119; 3-oxoacyl-[acyl-carrier-protein] synthase II: CFIO01_08557.
22) 3-Oxotetradecanoyl-[acp] <=> (3R)-3-Hydroxytetradecanoyl-[acyl-carrier protein]. (3R)-3-Hydroxytetradecanoyl-[acyl-carrier protein] + NADP+ <=> 3-Oxotetradecanoyl-[acp] + NADPH + H+ (R04566, EC 1.1.1.100, 2.3.1.86). Catalysed by 3-oxoacyl-[acyl-carrier protein] reductase: CFIO01_09649, CFIO01_07258, CFIO01_06147, CFIO01_13621, CFIO01_04656, CFIO01_08920, CFIO01_05657, CFIO01_06847; fatty acid synthase subunit alpha, fungi type: CFIO01_03119.
23) (3R)-3-Hydroxytetradecanoyl-[acyl-carrier protein] <=> trans-Tetradec-2-enoyl-[acp]. (3R)-3-Hydroxytetradecanoyl-[acyl-carrier protein] <=> trans-Tetradec-2-enoyl-[acp] + H2O (R04568, EC 2.3.1.86). Catalysed by fatty acid synthase subunit beta, fungi type: CFIO01_03118.
24) trans-Tetradec-2-enoyl-[acp] <=> Tetradecanoyl-[acp]. Tetradecanoyl-[acp] + NADP+ <=> trans-Tetradec-2-enoyl-[acp] + NADPH + H+ (R04967, EC 2.3.1.86, 1.3.1.-). Catalysed by fatty acid synthase subunit beta, fungi type: CFIO01_03118; mitochondrial enoyl-[acyl-carrier protein] reductase / trans-2-enoyl-CoA reductase: CFIO01_07523.
25) Tetradecanoyl-[acp] + Malonyl-[acyl-carrier protein] => 3-Oxohexadecanoyl-[acp]. Tetradecanoyl-[acp] + Malonyl-[acyl-carrier protein] <=> 3-Oxohexadecanoyl-[acp] + CO2 + Acyl-carrier protein (R04968, EC 2.3.1.179, 2.3.1.86). Catalysed by fatty acid synthase subunit alpha, fungi type: CFIO01_03119; 3-oxoacyl-[acyl-carrier-protein] synthase II: CFIO01_08557.
26) 3-Oxohexadecanoyl-[acp] <=> (3R)-3-Hydroxypalmitoyl-[acyl-carrier protein]. (3R)-3-Hydroxypalmitoyl-[acyl-carrier protein] + NADP+ <=> 3-Oxohexadecanoyl-[acp] + NADPH + H+ (R04543, EC 1.1.1.100, 2.3.1.86). Catalysed by 3-oxoacyl-[acyl-carrier protein] reductase: CFIO01_09649, CFIO01_07258, CFIO01_06147, CFIO01_13621, CFIO01_04656, CFIO01_08920, CFIO01_05657, CFIO01_06847; fatty acid synthase subunit alpha, fungi type: CFIO01_03119.
27) (3R)-3-Hydroxypalmitoyl-[acyl-carrier protein] <=> trans-Hexadec-2-enoyl-[acp]. (3R)-3-Hydroxypalmitoyl-[acyl-carrier protein] <=> trans-Hexadec-2-enoyl-[acp] + H2O (R04544, EC 2.3.1.86). Catalysed by fatty acid synthase subunit beta, fungi type: CFIO01_03118.
28) trans-Hexadec-2-enoyl-[acp] <=> Hexadecanoyl-[acp]. Hexadecanoyl-[acp] + NADP+ <=> trans-Hexadec-2-enoyl-[acp] + NADPH + H+ (R04970, EC 2.3.1.86, 1.3.1.-). Catalysed by fatty acid synthase subunit beta, fungi type: CFIO01_03118; mitochondrial enoyl-[acyl-carrier protein] reductase / trans-2-enoyl-CoA reductase: CFIO01_07523.

[Reaction sequence 2]
1) Acetyl-CoA <=> Malonyl-CoA. ATP + Acetyl-CoA + HCO3- <=> ADP + Orthophosphate + Malonyl-CoA (R00742, EC 6.4.1.2). Catalysed by acetyl-CoA carboxylase / biotin carboxylase 1: CFIO01_05902.
2) Malonyl-CoA => Malonyl-[acyl-carrier protein]. Malonyl-CoA + Acyl-carrier protein <=> CoA + Malonyl-[acyl-carrier protein] (R01626, EC 2.3.1.39, 2.3.1.86). Catalysed by [acyl-carrier-protein] S-malonyltransferase: CFIO01_10580; fatty acid synthase subunit beta, fungi type: CFIO01_03118.
3) From the substrate of step 1: Acetyl-CoA => Acetyl-[acyl-carrier protein]. Acetyl-CoA + Acyl-carrier protein <=> CoA + Acetyl-[acyl-carrier protein] (R01624, EC 2.3.1.86). Catalysed by fatty acid synthase subunit beta, fungi type: CFIO01_03118.
4) Acetyl-[acyl-carrier protein] + Malonyl-[acyl-carrier protein] => Acetoacetyl-[acp]. Reaction R04355 (CFIO01_03119, CFIO01_08557), as in step 1 of reaction sequence 1.

[Further reactions]
* Hexadecanoic acid => Palmitoyl-CoA. ATP + Hexadecanoic acid + CoA <=> AMP + Palmitoyl-CoA + Diphosphate (R01280, EC 6.2.1.3). Catalysed by long-chain-fatty-acid---CoA ligase: CFIO01_04371, CFIO01_13349, CFIO01_00491, CFIO01_11453, CFIO01_03286.
* Acyl-[acyl-carrier protein] + Malonyl-[acyl-carrier protein] => 3-Oxoacyl-[acyl-carrier protein]. Acyl-[acyl-carrier protein] + Malonyl-[acyl-carrier protein] <=> 3-Oxoacyl-[acyl-carrier protein] + CO2 + Acyl-carrier protein (R02768, EC 2.3.1.179). Catalysed by 3-oxoacyl-[acyl-carrier-protein] synthase II: CFIO01_08557.
* 3-Oxoacyl-[acyl-carrier protein] <=> (3R)-3-Hydroxyacyl-[acyl-carrier protein]. (3R)-3-Hydroxyacyl-[acyl-carrier protein] + NADP+ <=> 3-Oxoacyl-[acyl-carrier protein] + NADPH + H+ (R02767, EC 1.1.1.100). Catalysed by 3-oxoacyl-[acyl-carrier protein] reductase: CFIO01_09649, CFIO01_07258, CFIO01_06147, CFIO01_13621, CFIO01_04656, CFIO01_08920, CFIO01_05657, CFIO01_06847.
* trans-2,3-Dehydroacyl-[acyl-carrier protein] <=> Acyl-[acyl-carrier protein]. Acyl-[acyl-carrier protein] + NADP+ <=> trans-2,3-Dehydroacyl-[acyl-carrier protein] + NADPH + H+ (R01404, EC 1.3.1.-). Catalysed by fatty acid synthase subunit beta, fungi type: CFIO01_03118; mitochondrial enoyl-[acyl-carrier protein] reductase / trans-2-enoyl-CoA reductase: CFIO01_07523.
* Hexadecanoyl-[acp] + Malonyl-[acyl-carrier protein] => 3-Oxostearoyl-[acp]. Hexadecanoyl-[acp] + Malonyl-[acyl-carrier protein] <=> 3-Oxostearoyl-[acp] + Acyl-carrier protein + CO2 (R07762, EC 2.3.1.179). Catalysed by 3-oxoacyl-[acyl-carrier-protein] synthase II: CFIO01_08557.
* 3-Oxostearoyl-[acp] <=> (3R)-3-Hydroxyoctadecanoyl-[acyl-carrier protein]. 3-Oxostearoyl-[acp] + NADPH + H+ <=> (3R)-3-Hydroxyoctadecanoyl-[acyl-carrier protein] + NADP+ (R07763, EC 1.1.1.100). Catalysed by 3-oxoacyl-[acyl-carrier protein] reductase: CFIO01_09649, CFIO01_07258, CFIO01_06147, CFIO01_13621, CFIO01_04656, CFIO01_08920, CFIO01_05657, CFIO01_06847.
* Hexadecanoyl-[acp] => Palmitoyl-CoA. Hexadecanoyl-[acp] + CoA <=> Palmitoyl-CoA + Acyl-carrier protein (R10700, EC 2.3.1.86). Catalysed by fatty acid synthase subunit beta, fungi type: CFIO01_03118.
* Long-chain fatty acid => Long-chain acyl-CoA. ATP + Long-chain fatty acid + CoA <=> AMP + Diphosphate + Long-chain acyl-CoA (R00390, EC 6.2.1.3). Catalysed by long-chain-fatty-acid---CoA ligase: CFIO01_04371, CFIO01_13349, CFIO01_00491, CFIO01_11453, CFIO01_03286.
* Malonyl-CoA + Acetyl-CoA => Long-chain acyl-CoA. Acetyl-CoA + n Malonyl-CoA + 2n NADPH + 4n H+ <=> Long-chain acyl-CoA + n CoA + n CO2 + 2n NADP+ + n H2O (R05190, EC 2.3.1.86). Catalysed by fatty acid synthase subunit alpha, fungi type: CFIO01_03119; fatty acid synthase subunit beta, fungi type: CFIO01_03118.
* Malonate => Malonyl-CoA. ATP + Malonate + CoA <=> AMP + Diphosphate + Malonyl-CoA (R12300, EC 6.2.1.76, 6.2.1.-). Catalysed by malonyl-CoA/methylmalonyl-CoA synthetase: CFIO01_01577.

[Compounds on the reference map, across all species]
Acetyl-CoA; Malonyl-CoA; Palmitoyl-CoA; Acyl-[acyl-carrier protein]; Acyl-carrier protein; Hexadecanoic acid; Malonate; Long-chain fatty acid; 3-Oxoacyl-[acyl-carrier protein]; trans-2,3-Dehydroacyl-[acyl-carrier protein]; (9Z)-Octadecenoic acid; Oleoyl-[acyl-carrier protein]; Malonyl-[acyl-carrier protein]; (3R)-3-Hydroxyacyl-[acyl-carrier protein]; Octadecanoic acid; Decanoic acid; Dodecanoic acid; Long-chain acyl-CoA; Acetyl-[acyl-carrier protein]; Octadecanoyl-[acyl-carrier protein]; cis-Dec-3-enoyl-[acp]; But-2-enoyl-[acyl-carrier protein]; (3R)-3-Hydroxybutanoyl-[acyl-carrier protein]; (3R)-3-Hydroxydecanoyl-[acyl-carrier protein]; (3R)-3-Hydroxyoctanoyl-[acyl-carrier protein]; (3R)-3-Hydroxypalmitoyl-[acyl-carrier protein]; (3R)-3-Hydroxytetradecanoyl-[acyl-carrier protein]; Dodecanoyl-[acyl-carrier protein]; Acetoacetyl-[acp]; Butyryl-[acp]; 3-Oxohexanoyl-[acp]; (3R)-3-Hydroxyhexanoyl-[acyl-carrier protein]; trans-Hex-2-enoyl-[acp]; Hexanoyl-[acp]; 3-Oxooctanoyl-[acp]; trans-Oct-2-enoyl-[acp]; Octanoyl-[acp]; 3-Oxodecanoyl-[acp]; trans-Dec-2-enoyl-[acp]; Decanoyl-[acp]; 3-Oxododecanoyl-[acp]; (3R)-3-Hydroxydodecanoyl-[acyl-carrier protein]; trans-Dodec-2-enoyl-[acp]; 3-Oxotetradecanoyl-[acp]; trans-Tetradec-2-enoyl-[acp]; Tetradecanoyl-[acp]; 3-Oxohexadecanoyl-[acp]; trans-Hexadec-2-enoyl-[acp]; Hexadecanoyl-[acp]; Octanoic acid; Tetradecanoic acid; (9Z)-Hexadecenoic acid; 3-Oxostearoyl-[acp]; (3R)-3-Hydroxyoctadecanoyl-[acyl-carrier protein]; (2E)-Octadecenoyl-[acp]; Hexadecenoyl-[acyl-carrier protein]; Long-chain acyl-[acyl-carrier protein]; n-7 Unsaturated acyl-[acyl-carrier protein]

The pathway described above: Fatty acid biosynthesis - Colletotrichum fioriniae
KEGG pathway cfj00061
Class: Metabolism > Lipid metabolism

[Modules complete in this genome]
* beta-Oxidation, acyl-CoA synthesis (M00086)
* Fatty acid biosynthesis, initiation (M00082)
* Fatty acid biosynthesis, elongation (M00083)

[Related pathways]
* Citrate cycle (TCA cycle); Fatty acid elongation; Fatty acid degradation; beta-Alanine metabolism; Glycerolipid metabolism; Glycerophospholipid metabolism; Pyruvate metabolism; Lipoic acid metabolism
